Glycerol degradation via glycerol kinase pathway in Halogeometricum borinquense DSM 11551

Class: Polyol metabolism. Proteins placed by automatic annotation (unreviewed entries).

Sub-pathway: sn-glycerol 3-phosphate from glycerol
Step 1 of 1: glycerol kinase (EC 2.7.1.30). Genes: glpK (Hbor_04310, E4NLD9), glpK (Hbor_16830, E4NLP8)
  glycerol + ATP = sn-glycerol 3-phosphate + ADP + H(+) [RHEA:21644]

Sub-pathway: glycerone phosphate from sn-glycerol 3-phosphate (anaerobic route)
Step 1 of 1: glycerol-3-phosphate dehydrogenase (EC 1.1.5.3). Genes: Hbor_16910 (E4NLQ6)
  a quinone + sn-glycerol 3-phosphate = dihydroxyacetone phosphate + a quinol [RHEA:18977]
